Ubiquinone and other terpenoid-quinone biosynthesis in unclassified Ruminococcaceae (metagenomic species pangenome msp_0588)
Subsystem of Gut microbiome atlas model msp_0588, a genome-scale metabolic model of unclassified Ruminococcaceae (metagenomic species pangenome msp_0588). It holds 4 reactions.
The model file names no subsystems; reactions are grouped by the subsystem or pathway that their identifiers have in BiGG, VMH, KEGG or MetaCyc, so a group may be only a fragment of its pathway.

- 2-Oxoglutarate + L-Tyrosine <=> L-Glutamate + p-hydroxyphenylpyruvate in the cytosol. L-Tyrosine:2-oxoglutarate aminotransferase (EC 2.6.1.1, 2.6.1.1, 2.6.1.9, 2.6.1.5, 2.6.1.57, 2.6.1.9), no gene assigned.
- S-Adenosyl-L-methionine + 2-Octaprenyl-6-hydroxyphenol => S-Adenosyl-homocysteine + H+ + 2-Octaprenyl-6-methoxyphenol in the cytosol. 2-octaprenyl-6-hydroxyphenol methylase (EC 2.1.1.64), no gene assigned.
- S-Adenosyl-L-methionine + 2-Octaprenyl-3-methyl-5-hydroxy-6-methoxy-1,4-benzoquinone <=> S-Adenosyl-homocysteine + Ubiquinone-8 in the cytosol. 3-demethylubiquinone-9 3-o-methyltransferase (EC 2.1.1.64), no gene assigned.
- S-Adenosyl-L-methionine + 3-Polyprenylcatechol <=> S-Adenosyl-homocysteine + 2-Polyprenyl-6-methoxyphenol in the cytosol. S-adenosyl-L-methionine:3-polyprenylcatechol 1-O-methyltransferase (EC 2.1.1.-), no gene assigned.